Phytohormone action > auxin > biosynthesis > indole-3-acetamide (IAM) pathway > indole-3-acetamide hydrolase
Physcomitrium patens, MapMan bin assignment (PLAZA 5.0)

Identifier: 11.2.1.2.1
Parent bin: Phytohormone action > auxin > biosynthesis > indole-3-acetamide (IAM) pathway

Genes assigned to this bin (1):
- LOC112284931 (translocon at the outer membrane of chloroplasts 64)
